WDR41: predicted functional interactions
Reactome functional interaction network. Organism: Homo sapiens.

WDR41 has a predicted functional interaction (classifier score) with SMCR8 (0.91).